Redox Metabolism in Janibacter terrae NBRC 107853
Subsystem of EMBL GEMs Janibacter terrae NBRC 107853, a genome-scale metabolic model of Janibacter terrae NBRC 107853. It holds 6 reactions and 9 genes.
The model file names no subsystems; reactions are grouped by the subsystem or pathway that their identifiers have in BiGG, VMH, KEGG or MetaCyc, so a group may be only a fragment of its pathway.

reaction | equation | compartment | EC | gene rule | PMID
Aldehyde dehydrogenase  formaldehyde  NAD | Formaldehyde + H2O + NAD+ => Formate + 2 H+ + NADH | cytosol | 1.2.1.46 | WP_068326875.1 or WP_068327575.1 or WP_068328033.1 | -
BMNMSHS | Mycothiol (reduced) + Bimane => 2 H+ + Bimane conjugated mycothiol (mtb) | cytosol | - | - | -
Cys-1D-myo-inositol 2-deoxy-D-glucopyranoside synthase | ATP + L-Cysteine + 1D-myo-inositol 2-deoxy-D-glucopyranoside => AMP + 2 H+ + Diphosphate + Cys-1D-myo-inositol 2-deoxy-D-glucopyranoside | cytosol | - | WP_068324042.1 | -
CYTBD2 | 2 H+ [cytosol] + Menaquinol 8 [cytosol] + 0.5 O2 [cytosol] => H2O [cytosol] + Menaquinone 8 [cytosol] + 2 H+ [extracellular space] | several | - | WP_068328873.1 and WP_068328876.1 and WP_068328879.1 and WP_068328881.1 | -
MYCTR | NADP+ + 2 Mycothiol (reduced) <=> H+ + NADPH + Mycothiol (oxidized - dimer) | cytosol | - | WP_068322147.1 | -
MYCTR2 | Oxidized glutathione + 2 Mycothiol (reduced) <=> 2 Reduced glutathione + Mycothiol (oxidized - dimer) | cytosol | - | WP_068322147.1 | -